KDO(2)-lipid A biosynthesis in Serratia ficaria

Class: Glycolipid biosynthesis. Proteins placed by automatic annotation (unreviewed entries).

Sub-pathway: KDO(2)-lipid A from CMP-3-deoxy-D-manno-octulosonate and lipid IV(A)
Step 3 of 4: Kdo2-lipid IVA acyltransferase (EC 2.3.1.241). Genes: htrB_1 (SAMEA4384070_01915, A0A240BUZ7)
  an alpha-Kdo-(2->4)-alpha-Kdo-(2->6)-lipid IVA + a fatty acyl-[ACP] = an alpha-Kdo-(2->4)-alpha-Kdo-(2->6)-(acyl)-lipid IVA + holo-[ACP] [RHEA:69396]
Step 4 of 4: acyl-Kdo2-lipid IVA acyltransferase (EC 2.3.1.243). Genes: msbB (SAMEA4384070_02814, A0A240C3A2)
  an alpha-Kdo-(2->4)-alpha-Kdo-(2->6)-(acyl)-lipid IVA + a fatty acyl-[ACP] = an alpha-Kdo-(2->4)-alpha-Kdo-(2->6)-lipid A + holo-[ACP] [RHEA:69400]

Not placed at a step:
Other members. Genes: acpP_2 (SAMEA4384070_01941, A0A240BUR4)
